Fatty acid metabolism in Diceros bicornis minor

Class: Lipid metabolism. Proteins placed by automatic annotation (unreviewed entries).

Member: palmitoyl-CoA hydrolase (EC 3.1.2.2). Genes: HPG69_012220 (A0A7J7F554)
  hexadecanoyl-CoA + H2O = hexadecanoate + CoA + H(+) [RHEA:16645]
  tetradecanoyl-CoA + H2O = tetradecanoate + CoA + H(+) [RHEA:40119]
  dodecanoyl-CoA + H2O = dodecanoate + CoA + H(+) [RHEA:30135]
  butanoyl-CoA + H2O = butanoate + CoA + H(+) [RHEA:40111]
Member: unspecific monooxygenase (EC 1.14.14.1). Genes: HPG69_010788 (A0A7J7F6B6)
  an organic molecule + reduced [NADPH--hemoprotein reductase] + O2 = an alcohol + oxidized [NADPH--hemoprotein reductase] + H2O + H(+) [RHEA:17149]
  (5Z,8Z,11Z,14Z,17Z)-eicosapentaenoate + reduced [NADPH--hemoprotein reductase] + O2 = 19-hydroxy-(5Z,8Z,11Z,14Z,17Z)-eicosapentaenoate + oxidized [NADPH--hemoprotein reductase] + H2O + H(+) [RHEA:39787]
  (5Z,8Z,11Z)-eicosatrienoate + reduced [NADPH--hemoprotein reductase] + O2 = 19-hydroxy-(5Z,8Z,11Z)-eicosatrienoate + oxidized [NADPH--hemoprotein reductase] + H2O + H(+) [RHEA:50076]
  dodecanoate + reduced [NADPH--hemoprotein reductase] + O2 = 11-hydroxydodecanoate + oxidized [NADPH--hemoprotein reductase] + H2O + H(+) [RHEA:39751]
  (4Z,7Z,10Z,13Z,16Z,19Z)-docosahexaenoate + reduced [NADPH--hemoprotein reductase] + O2 = 21-hydroxy-(4Z,7Z,10Z,13Z,16Z,19Z)-docosahexaenoate + oxidized [NADPH--hemoprotein reductase] + H2O + H(+) [RHEA:50088]
  tetradecanoate + reduced [NADPH--hemoprotein reductase] + O2 = 13-hydroxytetradecanoate + oxidized [NADPH--hemoprotein reductase] + H2O + H(+) [RHEA:50096]
Other members. Genes: HPG69_015656 (A0A7J7E7I6), HPG69_017320 (A0A7J7ENT2)
